# Pentose and glucuronate interconversions - Candidatus Sulfuricurvum sp. RIFRC-1
KEGG pathway sulr00040
Organism: Candidatus Sulfuricurvum sp. RIFRC-1 (Prokaryotes > Bacteria > Campylobacterota > Sulfuricurvum)
Genes are placed on KEGG's reference pathway by orthology. The organism may not use every step.
Class: Metabolism > Carbohydrate metabolism

## Reactions
D-Glucose 1-phosphate => UDP-glucose. UTP + D-Glucose 1-phosphate <=> Diphosphate + UDP-glucose (R00289, EC 2.7.7.9). Catalysed by UTP--glucose-1-phosphate uridylyltransferase: B649_01620.
D-Ribulose 5-phosphate <=> D-Xylulose 5-phosphate (R01529, EC 5.1.3.1). Catalysed by ribulose-phosphate 3-epimerase: B649_01675.
